Organism: Undibacterium pigrum. Proteins placed by automatic annotation (unreviewed entries).

Member: tRNA (guanine(46)-N(7))-methyltransferase (EC 2.1.1.33). Genes: trmB (DFR42_107325, A0A318J3F3)
  guanosine(46) in tRNA + S-adenosyl-L-methionine = N(7)-methylguanosine(46) in tRNA + S-adenosyl-L-homocysteine [RHEA:42708]

Pathway: N(7)-methylguanine-tRNA biosynthesis (trna modification) in Undibacterium pigrum.
